stachyose biosynthesis

Organism: Zea mays HP301
Source: MaizeGDB_E2P2_HP301 E2P2 pathway table (computationally predicted pathway/genome database)

Steps:
1. UDP-α-D-galactose + myo-inositol => H+ + galactinol + UDP (EC 2.4.1.123; 2.4.1.123-RXN)
   enzyme: inositol 3-alpha-galactosyltransferase, encoded by Zm00027ab015460, Zm00027ab335940, Zm00027ab400730
2. galactinol + sucrose => myo-inositol + raffinose (EC 2.4.1.82; 2.4.1.82-RXN)
   enzyme: galactinol--sucrose galactosyltransferase, encoded by Zm00027ab062400, Zm00027ab079660, Zm00027ab123690, Zm00027ab286800, Zm00027ab308120, Zm00027ab399820
3. galactinol + raffinose => myo-inositol + stachyose (EC 2.4.1.67; 2.4.1.67-RXN)
   no enzyme is linked to this step in the database

Genes (9): Zm00027ab015460, Zm00027ab335940, Zm00027ab400730, Zm00027ab062400, Zm00027ab079660, Zm00027ab123690, Zm00027ab286800, Zm00027ab308120, Zm00027ab399820

Identifier: PWY-5337
Synonyms: raffinose biosynthesis
Pathway class: Oligosaccharide Biosynthesis
Evidence in the reference record: experimental
References: PMID 10334866, 11115877, 11846875, 15474032

Summary (from the reference record of this pathway):
General Information: Stachyose and raffinose are two members of the so-called 'raffinose series' of sucrosyl oligosaccharides (also known as raffinose family oligosaccharides, RFOs). Sucrosyl oligosaccharides represent a large portion of primary oligosaccharides in plants (defined as oligosaccharides synthesized by the action of a glycosyl transferase that mediates the transfer of a glycopyranosyl residue to either the glucopyranosyl or fructofuranosyl moiety of sucrose. They are differentiated from secondary oligosaccharides which are generated by the hydrolysis of higher oligosaccharides, polysaccharides or heterosides. For review, see ). Members of the raffinose series occur at least in traces in each plant family; it is one of the most widespread sucrosyl oligosaccharide series in flowering plants and might even be ubiquitous (see for review). This series comprises raffinose, stachyose, verbascose,ajugose (see also ajugose biosynthesis I (galactinol-dependent)) as well as several other compounds with a higher degree of polymerization (DP; the highest is a nonasaccharide; none of these higher-DP oligosaccharides in the series have not yet been named). The sugars of this series consist of α1,6-linked chains of D-galactose attached to the 6-glucosyl position of sucrose. They are synthesized in leaves, roots and tubers. Raffinose is usually found in all parts of the plants including seeds, unless another sucrosyl oligosaccharide series prevails. Stachyose is often the main oligosaccharide in storage organs although variations occur between species. Functionally, these soluble carbohydrates are used for carbon transport and storage by the plant, although they have also been reported as possibly acting as protective agents during maturation of drying seeds and during cold stress [PMID 12223781, 11115899]. Sugars of this series have long been considered as undesirable non-digestible factors that promote flatulence. Recently, however, it has been suggested that they might have beneficial effects on the gut microflora. Moreover, they have been suggested for non-food applications (organ preservation) [PMID 11308150]. Enzymes of the pathway: The first step of the biosynthesis starts with the formation of the unusual galactosyl donor galactinol. The enzyme allowing the formation of this compound is galactinol synthase, which catalyzes the transfer of a galactosyl residue from UDP-galactose onto myo-inositol [UDP-galactose:myo-inositol (1-α-D) galactosyltransferase]. Several enzymes with this activity have been characterized and purified. The only known function of galactinol is in the biosynthesis of RFOs; it has therefore been postulated that galactinol synthase might be the committed and regulatory step for the synthesis of these compounds. The following step consists in the transfer of galactosyl units from galactinol to sucrose to form raffinose, the first RFO of the series. The enzyme catalyzing this reaction is known as raffinose synthase (galactinol:sucrose 6-galactosyltransferase). Stachyose is formed by the additional incorporation of a galactosyl unit to raffinose by a stachyose synthase (galactinol:raffinose 6-galactosyltransferase).
